Mureine biosynthesis in Oceanisphaera profunda SM1222

Genome GCF_002157895.1 (Gammaproteobacteria); 11 of 11 orthologous groups present.

- MurA, UDP-N-acetylglucosamine enolpyruvyl transferase (COG0766; EC 2.5.1.7): CBP31_RS09690 (WP_087036782.1, 418 aa)
- MurB, UDP-N-acetylmuramate dehydrogenase (COG0812; 1.3.1.98): CBP31_RS06020 (WP_087035443.1, 344 aa)
- MurC, UDP-N-acetylmuramate-alanine ligase (COG0773; EC 6.3.2.8): CBP31_RS05885 (WP_087035404.1, 458 aa), CBP31_RS09830 (WP_087036830.1, 486 aa)
- MurD, UDP-N-acetylmuramoylalanine-D-glutamate ligase (COG0771; EC 6.3.2.9): CBP31_RS09815 (WP_087036825.1, 446 aa)
- MurE, UDP-N-acetylmuramyl tripeptide synthase (COG0769; EC 6.3.2.13): CBP31_RS09800 (WP_087036819.1, 490 aa)
- MurF, UDP-N-acetylmuramyl pentapeptide synthase (COG0770; EC 6.3.2.10): CBP31_RS09805 (WP_087036821.1, 448 aa)
- Rfe, UDP-N-acetylmuramyl pentapeptide phosphotransferase/UDP-N-acetylglucosamine-1-phosphate transferase (COG0472; EC 2.7.8.13): CBP31_RS09810 (WP_087036823.1, 360 aa)
- MurG, UDP-N-acetylglucosamine:LPS N-acetylglucosamine transferase (COG0707; EC 2.4.1.227): CBP31_RS09825 (WP_087036829.1, 375 aa)
- MurI, Glutamate racemase (COG0796; EC 5.1.1.3): CBP31_RS06420 (WP_087035580.1, 276 aa)
- DdlA, D-alanine-D-alanine ligase (COG1181; EC 6.3.2.4): CBP31_RS09835 (WP_087036832.1, 305 aa)
- Alr, Alanine racemase (COG0787; EC 5.1.1.1): CBP31_RS04445 (WP_087035059.1, 362 aa)
